Organism: Rhodobaca barguzinensis alga05, genome GCF_001870665.2 (Alphaproteobacteria); 7 of 12 orthologous groups of one pathway present.

- ribA, GTP cyclohydrolase II (COG0807; EC 3.5.4.25): BG454_RS03990 (WP_071479170.1, 376 aa), BG454_RS16190 (WP_071481613.1, 362 aa)
- RibD1, Diaminohydroxyphosphoribosylaminopyrimidine deaminase (COG0117; EC 3.5.4.26): BG454_RS09665 (WP_084634861.1, 365 aa)
- RibD2, 5-amino-6-(5-phosphoribosylamino)uracil reductase (COG1985; EC 1.1.1.193): BG454_RS01425 (WP_071480001.1, 277 aa), BG454_RS09665 (WP_084634861.1, 365 aa)
- RibB, 3,4-dihydroxy-2-butanone 4-phosphate synthase (COG0108; EC 4.1.99.12): BG454_RS03990 (WP_071479170.1, 376 aa)
- RibE, 6,7-dimethyl-8-ribityllumazine synthase (COG0054; EC 2.5.1.78): BG454_RS03995 (WP_071479171.1, 182 aa)
- RibC, Riboflavin synthase (COG0307; EC 2.5.1.9): BG454_RS11235 (WP_071482131.1, 201 aa)
- RibF1, FAD synthase (COG0196; EC 2.7.7.2): BG454_RS15790 (WP_071481547.1, 305 aa)
Not found in this genome: gch3 (COG2429), ArfB (COG1402), RibCA (COG1731), RifK (COG1339), RibL (COG0615)

Pathway or system: Riboflavin/FAD biosynthesis.
